tRNA modification in Gallionella capsiferriformans ES-2

Genome GCF_000145255.1 (Betaproteobacteria); 38 of 67 orthologous groups present.

- DusA, tRNA-dihydrouridine synthase (COG0042; EC 1.3.1.91): GALF_RS08975 (WP_013293744.1, 309 aa), GALF_RS13270 (WP_013294577.1, 340 aa)
- MiaA, tRNA A37 N6-isopentenylltransferase MiaA (COG0324; EC 2.5.1.75): GALF_RS06595 (WP_013293281.1, 319 aa)
- MiaB, tRNA A37 methylthiotransferase MiaB (COG0621; EC 2.8.4.3): GALF_RS03010 (WP_013292579.1, 443 aa), GALF_RS10495 (WP_013294041.1, 438 aa)
- TsaB, tRNA A37 threonylcarbamoyladenosine modification protein TsaB (COG1214): GALF_RS03085 (WP_013292594.1, 234 aa)
- TsaC, tRNA A37 threonylcarbamoyladenosine synthetase subunit TsaC/SUA5/YrdC (COG0009; EC 2.7.7.87): GALF_RS07960 (WP_013293553.1, 209 aa), GALF_RS13250 (WP_013294573.1, 184 aa)
- TsaD, tRNA A37 threonylcarbamoyltransferase TsaD (COG0533; EC 2.3.1.234): GALF_RS01060 (WP_013292194.1, 336 aa)
- TsaE, tRNA A37 threonylcarbamoyladenosine biosynthesis protein TsaE (COG0802): GALF_RS03985 (WP_041937956.1, 152 aa)
- TcdA, tRNA A37 threonylcarbamoyladenosine dehydratase (COG1179): GALF_RS04840 (WP_013292941.1, 275 aa), GALF_RS11135 (WP_041938477.1, 241 aa)
- TrmB, tRNA G46 N7-methylase TrmB (COG0220; EC 2.1.1.33): GALF_RS02020 (WP_013292383.1, 231 aa)
- TrmD, tRNA G37 N-methylase TrmD (COG0336; EC 2.1.1.228): GALF_RS13495 (WP_013294622.1, 257 aa)
- MnmA, tRNA U34 2-thiouridine synthase MnmA/TrmU, contains the PP-loop ATPase domain (COG0482; EC 2.8.1.13): GALF_RS11445 (WP_013294225.1, 366 aa)
- MnmE, tRNA U34 5-carboxymethylaminomethyl modifying GTPase MnmE/TrmE (COG0486): GALF_RS14680 (WP_013294839.1, 442 aa)
- MnmG, tRNA U34 5-carboxymethylaminomethyl modifying enzyme MnmG/GidA (COG0445): GALF_RS14675 (WP_013294838.1, 627 aa)
- PcnB, tRNA nucleotidyltransferase/poly(A) polymerase (COG0617; EC 2.7.7.72): GALF_RS01000 (WP_013292182.1, 414 aa), GALF_RS10725 (WP_013294087.1, 453 aa)
- QueA, S-adenosylmethionine:tRNA-ribosyltransferase-isomerase (queuine synthetase) (COG0809; EC 2.4.99.17): GALF_RS11420 (WP_013294221.1, 344 aa)
- QueC, 7-cyano-7-deazaguanine synthase (queuosine biosynthesis) (COG0603; EC 6.3.4.20): GALF_RS12850 (WP_013294497.1, 225 aa)
- QueD, 6-pyruvoyl-tetrahydropterin synthase (COG0720; EC 4.1.2.50): GALF_RS09140 (WP_013293770.1, 147 aa)
- QueE, 7-carboxy-7-deazaguanine synthase NrdG/QueE (COG0602; EC:4.3.99.3): GALF_RS12855 (WP_013294498.1, 219 aa)
- QueFC, NADPH-dependent 7-cyano-7-deazaguanine reductase QueF, C-terminal domain (COG0780; EC 1.7.1.13): GALF_RS08510 (WP_013293649.1, 139 aa)
- QueG, Epoxyqueuosine reductase QueG (queuosine biosynthesis) (COG1600; EC 1.17.99.6): GALF_RS03990 (WP_013292773.1, 357 aa)
- SelU, tRNA 2-selenouridine synthase SelU, contains rhodanese domain (COG2603; EC 2.5.1.-): GALF_RS08540 (WP_013293655.1, 344 aa)
- SpoU, tRNA G18 (ribose-2'-O)-methylase SpoU (COG0566; EC 2.1.1.34): GALF_RS06295 (WP_013293223.1, 247 aa), GALF_RS08690 (WP_013293686.1, 258 aa)
- TadA, tRNA(Arg) A34 adenosine deaminase TadA (COG0590; EC 3.5.4.33): GALF_RS11065 (WP_041938474.1, 165 aa)
- RluF, tRNA(Tyr)-35 pseudouridylate synthase RluF (COG1187): GALF_RS05915 (WP_013293146.1, 302 aa), GALF_RS09390 (WP_013293819.1, 243 aa), GALF_RS10555 (WP_223293693.1, 247 aa), GALF_RS11175 (WP_013294172.1, 179 aa), GALF_RS12685 (WP_013294464.1, 241 aa)
- Tgt, Queuine/archaeosine tRNA-ribosyltransferase (COG0343; EC 2.4.2.29): GALF_RS11415 (WP_013294220.1, 372 aa)
- TilS, tRNA(Ile)-lysidine synthase TilS/MesJ or tRNA-C32 2-thiocytidine synthase TtcA (COG0037; EC 6.3.4.19;EC 2.8.1.-): GALF_RS00980 (WP_013292178.1, 280 aa), GALF_RS07020 (WP_013293365.1, 449 aa)
- Trm4, tRNA-C34 or C48 C5-methylase Trm4/Trm9 (COG0144; EC:2.1.1.229;EC 2.1.1.-): GALF_RS00130 (WP_013292012.1, 421 aa), GALF_RS11835 (WP_013294302.1, 417 aa)
- Trm7, tRNA-C32/G34 (ribose-2'-O)-methylase Trm7 (COG0293; EC 2.1.1.205): GALF_RS11220 (WP_013294181.1, 206 aa)
- TrmA, tRNA/tmRNA/rRNA uracil-C5-methylase, TrmA/RlmC/RlmD family (COG2265; EC 2.1.1.35;EC 2.1.1.189;EC 2.1.1.190): GALF_RS09265 (WP_013293793.1, 435 aa)
- TrmJ, tRNA-C32,U32 (ribose-2'-O)-methylase TrmJ or a related methyltransferase (COG0565; EC 2.1.1.200): GALF_RS03245 (WP_013292624.1, 253 aa)
- CmoB, tRNA-U34 carboxymethyltransferase CmoB (COG0500; EC 2.5.1.-): GALF_RS05785 (WP_013293126.1, 273 aa)
- CmoM, tRNA-U34 5-carboxymethoxyuridine methylase CmoM (COG2227; EC:2.1.1.-): GALF_RS05335 (WP_013293041.1, 949 aa), GALF_RS05445 (WP_013293061.1, 409 aa), GALF_RS05455 (WP_083777085.1, 395 aa), GALF_RS06460 (WP_013293255.1, 209 aa), GALF_RS06525 (WP_013293269.1, 231 aa), GALF_RS09080 (WP_013293758.1, 200 aa), GALF_RS14740 (WP_190274089.1, 237 aa)
- TapT, tRNA-U47 aminocarboxypropyltransferase TapT (COG1187; EC:2.5.1.25): GALF_RS05915 (WP_013293146.1, 302 aa), GALF_RS09390 (WP_013293819.1, 243 aa), GALF_RS10555 (WP_223293693.1, 247 aa), GALF_RS11175 (WP_013294172.1, 179 aa), GALF_RS12685 (WP_013294464.1, 241 aa)
- TrmL, tRNA(Leu) C34 or U34 (ribose-2'-O)-methylase TrmL, contains SPOUT domain (COG0219; EC 2.1.1.207): GALF_RS01175 (WP_013292213.1, 158 aa)
- Trm14, tRNA-G6 N2-methylase Trm14 (COG0116; EC 2.1.1.256): GALF_RS14500 (WP_013294802.1, 381 aa)
- TruA, tRNA-U38,U39,U40 pseudouridine synthase TruA (COG0101; EC 5.4.99.12): GALF_RS02520 (WP_013292484.1, 255 aa)
- TruB, tRNA-U55 pseudouridine synthase TruB (COG0130; EC 5.4.99.25): GALF_RS06330 (WP_013293230.1, 319 aa)
- Tyw1, Wyosine [tRNA(Phe)-imidazoG37] synthetase (COG0731; EC 4.1.3.44): GALF_RS05590 (WP_013293089.1, 290 aa)
Not found in this genome: MiaE (COG4445), Bud32 (COG3642), Pcc1 (COG2892), Trm11 (COG1041), MnmC (COG4121), CCA1 (COG1746), Cgi121 (COG1617), Gcd14 (COG2519), Pus10 (COG1258), SEN2 (COG1676), Tan1 (COG1818), Thg1 (COG4021), TiaS (COG1571), TmcA (COG1444), TmcAL (COG1323), Trl1 (COG5324), Trm5 (COG2520), TrmFO (COG1206), Dcm (COG0270), TrmK (COG2384), TrmN6 (COG4123), TrmO (COG1720), TrmR (COG4122), TrmY (COG1901), Trm1 (COG1867), Trm10 (COG2419), TruD (COG0585), Tyw3 (COG1590),  (COG2117)
